Organism: Hanseniaspora osmophila. Proteins placed by automatic annotation (unreviewed entries).

Sub-pathway: L-valine from pyruvate
Step 1 of 4: acetolactate synthase (EC 2.2.1.6). Genes: AWRI3579_g1463 (A0A1E5RHD0)
  2 pyruvate + H(+) = (2S)-2-acetolactate + CO2 [RHEA:25249]
Step 2 of 4: ketol-acid reductoisomerase (NADP(+)) (EC 1.1.1.86); ketol-acid reductoisomerase [NAD(P)(+)] (EC 1.1.1.383). Genes: AWRI3579_g2068 (A0A1E5RFQ8)
  (2R)-2,3-dihydroxy-3-methylbutanoate + NADP(+) = (2S)-2-acetolactate + NADPH + H(+) [RHEA:22068]
  (2R,3R)-2,3-dihydroxy-3-methylpentanoate + NADP(+) = (S)-2-ethyl-2-hydroxy-3-oxobutanoate + NADPH + H(+) [RHEA:13493]
Step 3 of 4: dihydroxy-acid dehydratase (EC 4.2.1.9). Genes: AWRI3579_g4052 (A0A1E5R216)
  (2R)-2,3-dihydroxy-3-methylbutanoate = 3-methyl-2-oxobutanoate + H2O [RHEA:24809]
  (2R,3R)-2,3-dihydroxy-3-methylpentanoate = (S)-3-methyl-2-oxopentanoate + H2O [RHEA:27694]

Not placed at a step:
Other members. Genes: AWRI3579_g147 (A0A1E5S004)

Pathway: L-valine biosynthesis (amino-acid biosynthesis) in Hanseniaspora osmophila.
